# Phenylalanine metabolism - Collimonas fungivorans
KEGG pathway cfu00360
Organism: Collimonas fungivorans (Prokaryotes > Bacteria > Betaproteobacteria > Collimonas)
Projected from a reference pathway through KEGG orthologs, so not all of it need apply to this organism.
Class: Metabolism > Amino acid metabolism

[Reactions]
- trans-Cinnamate => cis-3-(3-Carboxyethenyl)-3,5-cyclohexadiene-1,2-diol. trans-Cinnamate + Oxygen + NADH + H+ <=> cis-3-(3-Carboxyethenyl)-3,5-cyclohexadiene-1,2-diol + NAD+ (R06783, EC 1.14.12.19). Catalysed by 3-phenylpropionate/trans-cinnamate dioxygenase ferredoxin reductase component: mocF (CFU_0345); 3-phenylpropionate/trans-cinnamate dioxygenase ferredoxin component: mocE (CFU_0344).
- 2-Hydroxy-2,4-pentadienoate => 4-Hydroxy-2-oxopentanoate. 2-Hydroxy-2,4-pentadienoate + H2O <=> 4-Hydroxy-2-oxopentanoate (R02601, EC 4.2.1.80). Catalysed by 2-keto-4-pentenoate hydratase: CFU_0048, mhpD (CFU_0712).
- 5-Carboxy-2-pentenoyl-CoA => (3S)-3-Hydroxyadipyl-CoA. 5-Carboxy-2-pentenoyl-CoA + H2O <=> (3S)-3-Hydroxyadipyl-CoA (R06942, EC 4.2.1.17). Catalysed by enoyl-CoA hydratase: paaF (CFU_0708).
- Phenylpropanoate => cis-3-(Carboxy-ethyl)-3,5-cyclo-hexadiene-1,2-diol. Phenylpropanoate + Oxygen + NADH + H+ <=> cis-3-(Carboxy-ethyl)-3,5-cyclo-hexadiene-1,2-diol + NAD+ (R06782, EC 1.14.12.19). Catalysed by 3-phenylpropionate/trans-cinnamate dioxygenase ferredoxin reductase component: mocF; 3-phenylpropionate/trans-cinnamate dioxygenase ferredoxin component: mocE.
- Phenylpyruvate <=> L-Phenylalanine. L-Phenylalanine + 2-Oxoglutarate <=> Phenylpyruvate + L-Glutamate (R00694, EC 2.6.1.57, 2.6.1.9). Catalysed by histidinol-phosphate aminotransferase: hisC (CFU_4237), CFU_3753; aromatic-amino-acid transaminase: tyrB (CFU_3136).
- D-Phenylalanine => Phenylpyruvate. D-Phenylalanine + H2O + Quinone <=> Phenylpyruvate + Ammonia + Hydroquinone (R01374, EC 1.4.5.1). Catalysed by D-amino-acid dehydrogenase: dad2 (CFU_0904), dad4 (CFU_4226), CFU_2698, dad3 (CFU_2410), dad (CFU_0547).
- Phenylpyruvate => 2-Hydroxyphenylacetate. Phenylpyruvate + Oxygen <=> 2-Hydroxyphenylacetate + CO2 (R01372, EC 1.13.11.27). Catalysed by 4-hydroxyphenylpyruvate dioxygenase: hppD (CFU_1560), bllY (CFU_2083).
- D-Phenylalanine <=> Phenylpyruvate. D-Phenylalanine + 2-Oxoglutarate <=> Phenylpyruvate + D-Glutamate (R01582, EC 2.6.1.21). Catalysed by D-alanine transaminase: CFU_4197.
- 2-Phenylacetamide => Phenylacetic acid. 2-Phenylacetamide + H2O <=> Phenylacetic acid + Ammonia (R02540, EC 3.5.1.4). Catalysed by amidase: amiE (CFU_2925).
- L-Phenylalanine => 2-Phenylacetamide. L-Phenylalanine + Oxygen <=> 2-Phenylacetamide + CO2 (R00698, EC 1.11.1.21). Catalysed by catalase-peroxidase: katG (CFU_2793).
- L-Phenylalanine => L-Tyrosine. Tetrahydrobiopterin + L-Phenylalanine + Oxygen <=> Dihydrobiopterin + L-Tyrosine + H2O (R01795, EC 1.14.16.1). Catalysed by phenylalanine-4-hydroxylase: pah (CFU_4019).
